Pathway: Acarbose and validamycin biosynthesis - Luteitalea pratensis
KEGG pathway abac00525
Organism: Luteitalea pratensis (Prokaryotes > Bacteria > Acidobacteriota > Luteitalea)
Projected from a reference pathway through KEGG orthologs, so not all of it need apply to this organism.
Class: Metabolism > Biosynthesis of other secondary metabolites

[Reactions]
- D-Glucose 1-phosphate => dTDP-glucose. dTTP + D-Glucose 1-phosphate <=> Diphosphate + dTDP-glucose (R02328, EC 2.7.7.24). Catalysed by glucose-1-phosphate thymidylyltransferase: rmlA1 (LuPra_03290).
- dTDP-glucose => dTDP-4-oxo-6-deoxy-D-glucose. dTDP-glucose <=> dTDP-4-oxo-6-deoxy-D-glucose + H2O (R06513, EC 4.2.1.46). Catalysed by dTDP-glucose 4,6-dehydratase: LuPra_03844, rfbB (LuPra_04939).
